Asparagine biosynthesis in Grimontia hollisae FDAARGOS 111

Genome GCF_001558255.2 (Gammaproteobacteria); 1 of 2 orthologous groups present.

- AsnB, Asparagine synthetase B (glutamine-hydrolyzing) (COG0367; EC 6.3.5.4): AL542_RS04640 (WP_005506361.1, 557 aa)
  L-aspartate + L-glutamine + ATP + H2O = L-asparagine + L-glutamate + AMP + diphosphate + H(+)
Not found in this genome: AsnA (COG2502)
